A KEGG organism pathway
Organism: Shewanella yunxiaonensis (Prokaryotes > Bacteria > other Gammaproteobacteria > Shewanella)
Genes are placed on KEGG's reference pathway by orthology. The organism may not use every step.

Genes
  rppH (KDN34_12010): RNA pyrophosphohydrolase [K08311; EC 3.6.1.-]
  rne (KDN34_10050): ribonuclease E [K08300; EC 3.1.26.12]
  rhlB (KDN34_15765): ATP-dependent RNA helicase RhlB [K03732; EC 5.6.2.7]
  eno (KDN34_11355): phosphopyruvate hydratase [K01689; EC 4.2.1.11]
  pnp (KDN34_04035): polyribonucleotide nucleotidyltransferase [K00962; EC 2.7.7.8]
  KDN34_03150: DEAD/DEAH box helicase [K11927; EC 5.6.2.7]
  KDN34_04200: DEAD/DEAH box helicase [K11927; EC 5.6.2.7]
  KDN34_12625: DEAD/DEAH box helicase [K11927; EC 5.6.2.7]
  rnr (KDN34_02190): ribonuclease R [K12573; EC 3.1.13.1]
  KDN34_15095: DEAD/DEAH box helicase [K05592; EC 5.6.2.7]
  recQ (KDN34_01160): DNA helicase RecQ [K03654; EC 5.6.2.4]
  rho (KDN34_15775): transcription termination factor Rho [K03628]
  dnaK (KDN34_12705): molecular chaperone DnaK [K04043]
  groL (KDN34_14780): chaperonin GroEL [K04077; EC 5.6.1.7]
  hfq (KDN34_14475): RNA chaperone Hfq [K03666]
  ppk1 (KDN34_07295): polyphosphate kinase 1 [K00937; EC 2.7.4.1]
  pcnB (KDN34_03530): polynucleotide adenylyltransferase PcnB [K00970; EC 2.7.7.19]

This pathway is RNA degradation - Shewanella yunxiaonensis.
KEGG pathway syk03018
Class: Genetic Information Processing > Folding, sorting and degradation
